Hedgehog signaling pathway - Molothrus ater (brown-headed cowbird)
KEGG pathway mate04340
Organism: Molothrus ater (brown-headed cowbird) (Eukaryotes > Animals > Birds > Passeriformes)
The steps and any description are KEGG's general ones. This genome's genes are matched to them by orthology.
Only part of this genome's gene assignments is listed here.
Class: Environmental Information Processing > Signal transduction

Interactions and regulation (reference wiring, genes placed by orthology):
Key: -> activation, -| inhibition, => induced expression, =| repressed expression, --- binding, -+- dissociation, ..> indirect effect, -/- lost interaction, ... state change.
PTCH1/PTCH2 -| SMO
IHH/SHH --- DISP1
the complex of ARRB1 + KIF3A -> GLI1/GLI2/GLI3
GLI1/GLI2/GLI3 --- SUFU; KIF7
KIF3A --- ARRB1
3',5'-Cyclic AMP -> PRKACB
PRKACB --- CSNK1A1/CSNK1D; GSK3B
PRKACB -> GLI1/GLI2/GLI3 (phosphorylation)
HHIP -| IHH/SHH
IHH/SHH -> PTCH1/PTCH2; BOC/CDON
PTCH1/PTCH2 --- BOC/CDON
MGRN1 -| SMO
MOSMO -| SMO
EVC --- SMO
SMO -| PRKACB
SMO --- ARRB1
CSNK1A1/CSNK1D -> SMO (phosphorylation)
GLI1/GLI2/GLI3 =| GLI1/GLI2/GLI3; PTCH1/PTCH2; HHIP; CCND1/CCND2; BCL2
CUL1 --- BTRC/FBXW11
The complex of CUL1 + BTRC/FBXW11 ubiquitinates GLI1/GLI2/GLI3
The complex of CUL3 + SPOPL/SPOP ubiquitinates SUFU
CUL3 --- SPOPL/SPOP
The complex of SPOPL/SPOP + CUL3 ubiquitinates GLI1/GLI2/GLI3
GLI1/GLI2/GLI3 => GLI1/GLI2/GLI3; PTCH1/PTCH2; HHIP; CCND1/CCND2; BCL2

Genes:
BCL2 (118701907): apoptosis regulator Bcl-2 [K02161]
GSK3B (118701589): glycogen synthase kinase 3 beta [K03083; EC 2.7.11.26]
CUL1 (118701699): cullin 1 [K03347]
BTRC (118688426): F-box and WD-40 domain protein 1/11 [K03362]
FBXW11 (118691982): F-box and WD-40 domain protein 1/11 [K03362]
CUL3 (118690003): cullin 3 [K03869]
PRKACB (118689335): protein kinase A [K04345; EC 2.7.11.11]
ARRB1 (118688152): beta-arrestin [K04439]
CCND1 (118687469): G1/S-specific cyclin-D1 [K04503]
PTCH1 (118699257): patched 1 [K06225]
SMO (118698474): smoothened [K06226]
SUFU (118688163): suppressor of fused [K06229]
GLI3 (118701953): zinc finger protein GLI3 [K06230]
HHIP (118686347): hedgehog interacting protein [K06231]
CSNK1A1 (118692054): casein kinase 1, alpha [K08957; EC 2.7.11.1]
CSNK1D (118693768): casein kinase 1, delta [K08959; EC 2.7.11.1]
CCND2 (118700517): G1/S-specific cyclin-D2 [K10151]
KIF3A (118691943): kinesin family member 3A [K10394]
SPOPL (118688781): speckle-type POZ protein [K10523]
SPOP (118696652): speckle-type POZ protein [K10523]
MGRN1 (118692535): E3 ubiquitin-protein ligase MGRN1 [K10604; EC 2.3.2.27]
PTCH2 (118689253): patched 2 [K11101]
SHH (118684217): sonic hedgehog [K11988]
IHH (118688980): indian hedgehog [K11989]
GLI1 (118697185): zinc finger protein GLI1 [K16797]
GLI2 (118689138): zinc finger protein GLI2 [K16798]
KIF7 (118690918): kinesin family member 7 [K18806]
EVC (118686119): ellis van creveld syndrome protein 1 [K19605]
BOC (118692251): brother of CDO [K20020]
CDON (118695781): cell adhesion molecule-related/down-regulated by oncogenes [K20033]
MOSMO (118692702): modulator of smoothened protein [K23663]
DISP1 (118700218): protein dispatched 1 [K24680]
